EMBL GEMs Marinobacterium rhizophilum DSM 18822: Nucleotide Salvage Pathway
Organism: Marinobacterium rhizophilum DSM 18822
87 reactions and 67 genes.
The model file names no subsystems; reactions are grouped by the subsystem or pathway that their identifiers have in BiGG, VMH, KEGG or MetaCyc, so a group may be only a fragment of its pathway.

reaction | equation | compartment | EC | gene rule | PMID
ADK1: Adenylate kinase | AMP + ATP ⇌ 2 ADP | cytosol | 2.7.4.3 | WP_020682215.1 | -
ADNCYC: Adenylate cyclase | ATP → CAMP + Diphosphate | cytosol | 4.6.1.1 | WP_020680899.1 or WP_020680965.1 or WP_020681347.1 or WP_020682716.1 or WP_020682755.1 or WP_020683209.1 | -
PDE1: 3',5'-cyclic-nucleotide phosphodiesterase | CAMP + H2O → AMP + H+ | cytosol | 3.1.4.53 | WP_026291392.1 or WP_083928482.1 | -
ADPT: Adenine phosphoribosyltransferase | Adenine + 5-Phospho-alpha-D-ribose 1-diphosphate → AMP + Diphosphate | cytosol | 2.4.2.8 | WP_020680333.1 | -
AP4AS: Ap4A synthetase | 2 ATP + H+ → P1,P4-Bis(5'-adenosyl) tetraphosphate + Diphosphate | cytosol | 2.7.7 | - | -
AP4AH: Ap4A hydrolase | P1,P4-Bis(5'-adenosyl) tetraphosphate + H2O → 2 ADP + 2 H+ | cytosol | 3.6.1.41 | WP_020681698.1 | -
ATPHs: ATP amine hydrolysis (spontaneous) | ATP + H+ + H2O → ITP + Ammonium | cytosol | 3.5.4.18 | none (spontaneous) | -
ADK4: Adentylate kinase (ITP) | AMP + ITP ⇌ ADP + IDP | cytosol | - | - | -
NTP10: Nucleoside-triphosphatase (ITP) | H2O + ITP → H+ + IDP + Phosphate | cytosol | 3.6.1.5 | WP_020683742.1 | -
NTPP9: Nucleoside triphosphate pyrophosphorylase (itp) | H2O + ITP → H+ + IMP + Diphosphate | cytosol | 3.6.1.8 | WP_020679317.1 | -
CSND: Cytosine deaminase | Cytosine + H+ + H2O → Ammonium + Uracil | cytosol | 3.5.4.1 | WP_020680297.1 or WP_020681652.1 or WP_051103924.1 | -
DURADx: Dihydrouracil dehydrogenase (NAD) | 5,6-dihydrouracil + NAD+ ⇌ H+ + NADH + Uracil | cytosol | 1.3.1.1 | - | -
DURIPP: Deoxyuridine phosphorylase | Deoxyuridine + Phosphate ⇌ 2-Deoxy-D-ribose 1-phosphate + Uracil | cytosol | 2.4.2.4 | WP_020682359.1 | -
PUNP6: Purine-nucleoside phosphorylase (Deoxyinosine) | Deoxyinosine + Phosphate ⇌ 2-Deoxy-D-ribose 1-phosphate + Hypoxanthine | cytosol | 2.4.2.4 | - | -
TMDPP: Thymidine phosphorylase | Phosphate + Thymidine ⇌ 2-Deoxy-D-ribose 1-phosphate + Thymine | cytosol | 2.4.2.4 | WP_020682359.1 | -
HXAND: Hypoxanthine dehydrogenase | H2O + Hypoxanthine + NAD+ → H+ + NADH + Xanthine | cytosol | 1.17.1.4 | WP_020682724.1 or (WP_020682632.1 and WP_020682633.1) | -
PUNP7: Purine-nucleoside phosphorylase (Xanthosine) | Phosphate + Xanthosine ⇌ Alpha-D-Ribose 1-phosphate + Xanthine | cytosol | 2.4.2.1 | - | -
XAND: Xanthine dehydrogenase | H2O + NAD+ + Xanthine → H+ + NADH + Urate | cytosol | 1.17.1.4 | WP_020680782.1 or WP_020682724.1 or (WP_020682632.1 and WP_020682633.1) | -
XPPT: Xanthine phosphoribosyltransferase | 5-Phospho-alpha-D-ribose 1-diphosphate + Xanthine → Diphosphate + Xanthosine 5'-phosphate | cytosol | 2.4.2.8 | WP_020682112.1 | -
NTD10: 5'-nucleotidase (XMP) | H2O + Xanthosine 5'-phosphate → Phosphate + Xanthosine | cytosol | 3.1.3.5 | WP_020681892.1 | -
HXPRT: Hypoxanthine phosphoribosyltransferase (Hypoxanthine) | Hypoxanthine + 5-Phospho-alpha-D-ribose 1-diphosphate → IMP + Diphosphate | cytosol | 2.4.2.8 | WP_020682112.1 or WP_020682250.1 | -
UPPRT: Uracil phosphoribosyltransferase | 5-Phospho-alpha-D-ribose 1-diphosphate + Uracil → Diphosphate + UMP | cytosol | 2.4.2.9 | WP_020679299.1 or WP_020681014.1 or WP_020682251.1 | -
NTD2: 5'-nucleotidase (UMP) | H2O + UMP → Phosphate + Uridine | cytosol | 3.1.3.5 | WP_020679319.1 or WP_020681892.1 | -
URIK1: Uridine kinase  ATPUridine | ATP + Uridine → ADP + H+ + UMP | cytosol | 2.7.1.48 | WP_020683224.1 | -
UMPK: UMP kinase | ATP + UMP ⇌ ADP + UDP | cytosol | 2.7.4.4 | WP_020681634.1 or WP_020681911.1 | -
URIK2: Uridine kinase (GTP:Uridine) | GTP + Uridine → GDP + H+ + UMP | cytosol | 2.7.1.48 | WP_020683224.1 | -
CYTK1: Cytidylate kinase (CMP) | ATP + CMP ⇌ ADP + CDP | cytosol | 2.7.4.25 | WP_020681634.1 | -
NDPK3: Nucleoside-diphosphate kinase (ATP:CDP) | ATP + CDP ⇌ ADP + CTP | cytosol | 2.7.4.6 | WP_020683717.1 | -
NTP5: Nucleoside-triphosphatase (CTP) | CTP + H2O → CDP + H+ + Phosphate | cytosol | 3.6.1.5 | WP_020683742.1 | -
RNDR3: Ribonucleoside-diphosphate reductase (CDP) | CDP + Reduced thioredoxin → DCDP + H2O + Oxidized thioredoxin | cytosol | 1.17.4.1 | WP_020679985.1 or WP_020680349.1 or WP_020682427.1 or (WP_020682126.1 and WP_020682127.1) or (WP_020680349.1 and WP_020682126.1 and WP_020682127.1) or (WP_020682126.1 and WP_020682127.1 and WP_020682427.1) | -
CYTK2: Cytidylate kinase (dCMP) | ATP + DCMP ⇌ ADP + DCDP | cytosol | 2.7.4.25 | WP_020681634.1 | -
NDPK7: Nucleoside-diphosphate kinase (ATP:dCDP) | ATP + DCDP ⇌ ADP + DCTP | cytosol | 2.7.4.6 | WP_020683717.1 | -
DCTPD: DCTP deaminase | DCTP + H+ + H2O → DUTP + Ammonium | cytosol | 3.5.4.13 | WP_020683630.1 | -
DUTPDP: DUTP diphosphatase | DUTP + H2O → DUMP + H+ + Diphosphate | cytosol | 3.6.1.23 | WP_020681089.1 | -
NTD1: 5'-nucleotidase (dUMP) | DUMP + H2O → Deoxyuridine + Phosphate | cytosol | 3.1.3.89 | WP_020679319.1 or WP_020681892.1 | -
DURIK1: Deoxyuridine kinase (ATP:Deoxyuridine) | ATP + Deoxyuridine → ADP + DUMP + H+ | cytosol | 2.7.1.21 | - | -
TMDS: Thymidylate synthase | DUMP + 5,10-Methylenetetrahydrofolate → 7,8-Dihydrofolate + DTMP | cytosol | 2.1.1.45 | WP_020681824.1 or WP_020682457.1 | -
DTMPK: DTMP kinase | ATP + DTMP ⇌ ADP + DTDP | cytosol | 2.7.4.9 | WP_020681516.1 | -
NDPK4: Nucleoside-diphosphate kinase (ATP:dTDP) | ATP + DTDP ⇌ ADP + DTTP | cytosol | 2.7.4.6 | WP_020683717.1 | -
NTPP7: Nucleoside triphosphate pyrophosphorylase (dttp) | DTTP + H2O → DTMP + H+ + Diphosphate | cytosol | 3.6.1.19 | WP_020682213.1 | -
NTD5: 5'-nucleotidase (dTMP) | DTMP + H2O → Phosphate + Thymidine | cytosol | 3.1.3.89 | WP_020679319.1 or WP_020681892.1 | -
TMDK1: Thymidine kinase (ATP:thymidine) | ATP + Thymidine → ADP + DTMP + H+ | cytosol | 2.7.1.21 | - | -
NDPK6: Nucleoside-diphosphate kinase (ATP:dUDP) | ATP + DUDP ⇌ ADP + DUTP | cytosol | 2.7.4.6 | WP_020683717.1 | -
NTPP3: Nucleoside triphosphate pyrophosphorylase (dctp) | DCTP + H2O → DCMP + H+ + Diphosphate | cytosol | 3.6.1.65 | WP_020681254.1 or WP_020682213.1 | -
NTD3: 5'-nucleotidase (dCMP) | DCMP + H2O → Deoxycytidine + Phosphate | cytosol | 3.1.3.89 | WP_020681892.1 | -
NTPP4: Nucleoside triphosphate pyrophosphorylase (ctp) | CTP + H2O → CMP + H+ + Diphosphate | cytosol | 3.6.1.8 | WP_020681254.1 or WP_020682213.1 | -
RNTR3c: Ribonucleoside-triphosphate reductase (CTP) (flavodoxin) | CTP + Flavodoxin (reduced) - obsolete → DCTP + H2O + Flavodoxin (oxidized) - obsolete | cytosol | - | - | -
DGUNC: Diguanylate cyclase | 2 GTP → 2 Diphosphate + Cyclic diguanosine monophosphate | cytosol | - | WP_020679519.1 or WP_020679827.1 or WP_020679980.1 or WP_020680115.1 or WP_020680461.1 or WP_020681184.1 or WP_020682150.1 or WP_020682159.1 or WP_020682577.1 or WP_020683268.1 or WP_020683269.1 or WP_020683347.1 or WP_020683348.1 or WP_026291738.1 or WP_083928483.1 or WP_083928516.1 | -
GTPHs: GTP amine hydrolysis (spontaneous) | GTP + H+ + H2O → Ammonium + XTP | cytosol | - | none (spontaneous) | -
NTPP11: Nucleoside triphosphate pyrophosphorylase (xtp) | H2O + XTP → H+ + Diphosphate + Xanthosine 5'-phosphate | cytosol | 3.6.1.66 | WP_020679317.1 | -
GUACYC: Guanylate cyclase | GTP → 3',5'-Cyclic GMP + Diphosphate | cytosol | 4.6.1.2 | WP_020681347.1 or WP_020682755.1 | -
PDE4: 3',5'-cyclic-nucleotide phosphodiesterase | 3',5'-Cyclic GMP + H2O → GMP + H+ | cytosol | 3.1.4.35 | WP_026291392.1 or WP_083928482.1 | -
GK1: Guanylate kinase (GMP:ATP) | ATP + GMP ⇌ ADP + GDP | cytosol | 2.7.4.8 | WP_020682393.1 | -
NTD9: 5'-nucleotidase (GMP) | GMP + H2O → Guanosine + Phosphate | cytosol | 3.1.3.5 | WP_020681892.1 | -
GSNK: Guanosine kinase | ATP + Guanosine → ADP + GMP + H+ | cytosol | 2.7.1.73 | - | -
GUAD: Guanine deaminase | Guanine + H+ + H2O → Ammonium + Xanthine | cytosol | 3.5.4.3 | WP_020682635.1 | -
GUAPRT: Guanine phosphoribosyltransferase | Guanine + 5-Phospho-alpha-D-ribose 1-diphosphate → GMP + Diphosphate | cytosol | 2.4.2.8 | WP_020682112.1 or WP_020682250.1 | -
LDGUNPD: Linear diguanylate phosphodiesterase | H2O + 5-Phosphoguanylyl(3->5)guanosine → 2 GMP + H+ | cytosol | - | - | -
NDPK1: Nucleoside-diphosphate kinase (ATP:GDP) | ATP + GDP ⇌ ADP + GTP | cytosol | 2.7.4.6 | WP_020683717.1 | -
NDPK2: Nucleoside-diphosphate kinase (ATP:UDP) | ATP + UDP ⇌ ADP + UTP | cytosol | 2.7.4.6 | WP_020683717.1 | -
NTPP8: Nucleoside triphosphate pyrophosphorylase (utp) | H2O + UTP → H+ + Diphosphate + UMP | cytosol | 3.6.1.8 | WP_020682213.1 | -
NNATr: Nicotinate-nucleotide adenylyltransferase | ATP + H+ + Nicotinate D-ribonucleotide ⇌ Deamino-NAD+ + Diphosphate | cytosol | 2.7.7.18 | WP_020682884.1 | -
NTD4: 5'-nucleotidase (CMP) | CMP + H2O → Cytidine + Phosphate | cytosol | 3.1.3.91 | WP_020681892.1 | -
CYTDK1: ATP:cytidine 5'-phosphotransferase | ATP + Cytidine → ADP + CMP + H+ | cytosol | 2.7.1.48 | WP_020683224.1 | -
CYTDK2: Cytidine kinase (GTP) | Cytidine + GTP → CMP + GDP + H+ | cytosol | 2.7.1.48 | WP_020683224.1 | -
NTD7: 5'-nucleotidase (AMP) | AMP + H2O → Adenosine + Phosphate | cytosol | 3.1.3.5 | WP_020681892.1 | -
ADA: Adenosine deaminase | Adenosine + H+ + H2O → Inosine + Ammonium | cytosol | 3.5.4.4 | WP_020682111.1 | -
INSK: Insosine kinase | ATP + Inosine → ADP + H+ + IMP | cytosol | 2.7.1.73 | - | -
NTP3: Nucleoside-triphosphatase (GTP) | GTP + H2O → GDP + H+ + Phosphate | cytosol | 3.6.5.6 | WP_020683742.1 | -
NTPP2: Nucleoside triphosphate pyrophosphorylase (gtp) | GTP + H2O → GMP + H+ + Diphosphate | cytosol | 3.6.1.8 | WP_020682213.1 or WP_020683275.1 | -
NTPP6: Nucleoside triphosphate pyrophosphorylase (atp) | ATP + H2O → AMP + H+ + Diphosphate | cytosol | 3.6.1.8 | WP_020682213.1 | -
RNDR1: Ribonucleoside-diphosphate reductase (ADP) | ADP + Reduced thioredoxin → DADP + H2O + Oxidized thioredoxin | cytosol | 1.17.4.1 | WP_020679985.1 or WP_020680349.1 or WP_020682427.1 or (WP_020682126.1 and WP_020682127.1) or (WP_020680349.1 and WP_020682126.1 and WP_020682127.1) or (WP_020682126.1 and WP_020682127.1 and WP_020682427.1) | -
DADK: Deoxyadenylate kinase | ATP + DAMP ⇌ ADP + DADP | cytosol | 2.7.4.3 | WP_020682215.1 or WP_026291732.1 | -
NDPK8: Nucleoside-diphosphate kinase (ATP:dADP) | ATP + DADP ⇌ ADP + DATP | cytosol | 2.7.4.6 | WP_020683717.1 | -
DATPHs: DATP amine hydrolysis (spontaneous) | DATP + H+ + H2O → DITP + Ammonium | cytosol | - | none (spontaneous) | -
NTPP10: Nucleoside triphosphate pyrophosphorylase (ditp) | DITP + H2O → DIMP + H+ + Diphosphate | cytosol | 3.6.1.66 | WP_020679317.1 | -
NTD12: 5'-nucleotidase (dIMP) | DIMP + H2O → Deoxyinosine + Phosphate | cytosol | - | WP_020681892.1 | -
NTPP5: Nucleoside triphosphate pyrophosphorylase (datp) | DATP + H2O → DAMP + H+ + Diphosphate | cytosol | 3.6.1.19 | WP_020682213.1 | -
NTD6: 5'-nucleotidase (dAMP) | DAMP + H2O → Deoxyadenosine + Phosphate | cytosol | 3.1.3.89 | WP_020681892.1 | -
DADA: Deoxyadenosine deaminase | Deoxyadenosine + H+ + H2O → Deoxyinosine + Ammonium | cytosol | 3.5.4.4 | WP_020682111.1 | -
RNDR2: Ribonucleoside-diphosphate reductase (GDP) | GDP + Reduced thioredoxin → DGDP + H2O + Oxidized thioredoxin | cytosol | 1.17.4.1 | WP_020679985.1 or WP_020680349.1 or WP_020682427.1 or (WP_020682126.1 and WP_020682127.1) or (WP_020680349.1 and WP_020682126.1 and WP_020682127.1) or (WP_020682126.1 and WP_020682127.1 and WP_020682427.1) | -
DGK1: Deoxyguanylate kinase (dGMP:ATP) | ATP + DGMP ⇌ ADP + DGDP | cytosol | 2.7.4.8 | WP_020682393.1 | -
NDPK5: Nucleoside-diphosphate kinase (ATP:dGDP) | ATP + DGDP ⇌ ADP + DGTP | cytosol | 2.7.4.6 | WP_020683717.1 | -
NTPP1: Nucleoside triphosphate pyrophosphorylase (dgtp) | DGTP + H2O → DGMP + H+ + Diphosphate | cytosol | 3.6.1.19 | WP_020682213.1 or WP_020683275.1 | -
NTD8: 5'-nucleotidase (dGMP) | DGMP + H2O → Deoxyguanosine + Phosphate | cytosol | 3.1.3.89 | WP_020681892.1 | -
NTPTP1: Nucleoside triphosphate tripolyhydrolase | DGTP + H2O → Deoxyguanosine + Inorganic triphosphate | cytosol | 3.1.5.1 | WP_026291835.1 | -
RNDR4: Ribonucleoside-diphosphate reductase (UDP) | Reduced thioredoxin + UDP → DUDP + H2O + Oxidized thioredoxin | cytosol | 1.17.4.1 | WP_020679985.1 or WP_020680349.1 or WP_020682427.1 or (WP_020682126.1 and WP_020682127.1) or (WP_020680349.1 and WP_020682126.1 and WP_020682127.1) or (WP_020682126.1 and WP_020682127.1 and WP_020682427.1) | -